# Vitamin B6 metabolism - Propionimicrobium sp. PCR01-08-3
KEGG pathway prop00750
Organism: Propionimicrobium sp. PCR01-08-3 (Prokaryotes > Bacteria > Actinomycetota > Propionimicrobium)
The steps and any description are KEGG's general ones. This genome's genes are matched to them by orthology.
Class: Metabolism > Metabolism of cofactors and vitamins

## Reactions
  2-Oxo-3-hydroxy-4-phosphobutanoate <=> O-Phospho-4-hydroxy-L-threonine. O-Phospho-4-hydroxy-L-threonine + 2-Oxoglutarate <=> 2-Oxo-3-hydroxy-4-phosphobutanoate + L-Glutamate (R05085, EC 2.6.1.52). Catalysed by phosphoserine aminotransferase: serC (QQ658_14330).
  Pyridoxine phosphate => Pyridoxal phosphate. Pyridoxine phosphate + Oxygen <=> Hydrogen peroxide + Pyridoxal phosphate (R00278, EC 1.4.3.5). Catalysed by pyridoxamine 5'-phosphate oxidase: pdxH (QQ658_10390).
  O-Phospho-4-hydroxy-L-threonine => 4-Hydroxy-L-threonine. O-Phospho-4-hydroxy-L-threonine + H2O <=> 4-Hydroxy-L-threonine + Orthophosphate (R05086, EC 4.2.3.1). Catalysed by threonine synthase: thrC (QQ658_03865).
  Pyridoxal => Pyridoxal phosphate. ATP + Pyridoxal <=> ADP + Pyridoxal phosphate (R00174, EC 2.7.1.35). Catalysed by pyridoxine kinase: pdxY (QQ658_07285), QQ658_11230.
  Pyridoxine <=> Pyridoxal. Pyridoxine + Oxygen <=> Pyridoxal + Hydrogen peroxide (R01711, EC 1.4.3.5). Catalysed by pyridoxamine 5'-phosphate oxidase: pdxH.
  Pyridoxine => Pyridoxine phosphate. ATP + Pyridoxine <=> ADP + Pyridoxine phosphate (R01909, EC 2.7.1.35). Catalysed by pyridoxine kinase: pdxY, QQ658_11230.
  Pyridoxamine phosphate => Pyridoxal phosphate. Pyridoxamine phosphate + H2O + Oxygen <=> Pyridoxal phosphate + Ammonia + Hydrogen peroxide (R00277, EC 1.4.3.5). Catalysed by pyridoxamine 5'-phosphate oxidase: pdxH.
  Pyridoxamine <=> Pyridoxal. Pyridoxamine + H2O + Oxygen <=> Pyridoxal + Ammonia + Hydrogen peroxide (R01710, EC 1.4.3.5). Catalysed by pyridoxamine 5'-phosphate oxidase: pdxH.
  Pyridoxamine => Pyridoxamine phosphate. ATP + Pyridoxamine <=> ADP + Pyridoxamine phosphate (R02493, EC 2.7.1.35). Catalysed by pyridoxine kinase: pdxY, QQ658_11230.

## Compounds on the reference map, across all species
Pyridoxal phosphate; L-Glutamine; D-Ribose 5-phosphate; D-Glyceraldehyde 3-phosphate; Succinate semialdehyde; Pyridoxal; Glycolaldehyde; D-Erythrose 4-phosphate; Pyridoxine; Pyridoxamine; Pyridoxine phosphate; Pyridoxamine phosphate; 4-Pyridoxate; 4-Pyridoxolactone; 2-(Acetamidomethylene)succinate; 3-Hydroxy-2-methylpyridine-5-carboxylate; 4-Phospho-D-erythronate; 2-(Hydroxymethyl)-4-oxobutanoate; 3-Hydroxy-2-methylpyridine-4,5-dicarboxylate; 2-(Hydroxymethyl)-3-(acetamidomethylene)succinate; 3-Hydroxy-4-hydroxymethyl-2-methylpyridine-5-carboxylate; 2-Methyl-3-hydroxy-5-formylpyridine-4-carboxylate; Isopyridoxal; 5-Pyridoxolactone; 2-Oxo-3-hydroxy-4-phosphobutanoate; O-Phospho-4-hydroxy-L-threonine; 4-Hydroxy-L-threonine; 2-Amino-3-oxo-4-phosphonooxybutyrate; 3-Amino-2-oxopropyl phosphate

## Related pathways
  Glycolysis / Gluconeogenesis; Pentose phosphate pathway; Glyoxylate and dicarboxylate metabolism; Butanoate metabolism; Thiamine metabolism
